DTTP biosynthesis in SAR86 cluster bacterium SAR86E

Class: Pyrimidine metabolism. Proteins placed by automatic annotation (unreviewed entries).

Member: thymidylate synthase (EC 2.1.1.45). Genes: thyA (B273_0815, K6FC49)
  dUMP + (6R)-5,10-methylene-5,6,7,8-tetrahydrofolate = 7,8-dihydrofolate + dTMP [RHEA:12104]
